metolazone pharmacodynamics pathway
Mus musculus, Rat Genome Database Pathway Ontology annotations

The pathway of metolazone-target interaction and of the biochemical or physiological responses to drug. The drug blocks the sodium-chloride symporter and is used in the treatment of hypertension and congestive heart failure. Genetic variations can cause differences in the response of the organism to the drug.

Identifier: PW:0001927
Parent terms: is a metolazone drug pathway
Evidence codes: ISO sequence orthology

Genes annotated directly: ISO from SMPDB (33):
- Aqp1 (aquaporin 1)
- Aqp2 (aquaporin 2)
- Aqp3 (aquaporin 3)
- Atp1a1 (ATPase, Na+/K+ transporting, alpha 1 polypeptide)
- Atp1a2 (ATPase, Na+/K+ transporting, alpha 2 polypeptide)
- Atp1a3 (ATPase, Na+/K+ transporting, alpha 3 polypeptide)
- Atp1a4 (ATPase, Na+/K+ transporting, alpha 4 polypeptide)
- Atp1b1 (ATPase, Na+/K+ transporting, beta 1 polypeptide)
- Atp1b2 (ATPase, Na+/K+ transporting, beta 2 polypeptide)
- Atp1b3 (ATPase, Na+/K+ transporting, beta 3 polypeptide)
- Atp1b4 (ATPase Na+/K+ transporting, beta 4 polypeptide)
- Clcnka (chloride channel, voltage-sensitive Ka)
- Fxyd2 (FXYD domain-containing ion transport regulator 2)
- Nr3c2 (nuclear receptor subfamily 3, group C, member 2)
- Scnn1a (sodium channel, nonvoltage-gated 1 alpha)
- Scnn1b (sodium channel, nonvoltage-gated 1 beta)
- Scnn1g (sodium channel, nonvoltage-gated 1 gamma)
- Slc12a1 (solute carrier family 12, member 1)
- Slc12a3 (solute carrier family 12, member 3)
- Slc12a6 (solute carrier family 12, member 6)
- Slc14a2 (solute carrier family 14 (urea transporter), member 2)
- Slc1a1 (solute carrier family 1 (neuronal/epithelial high affinity glutamate transporter, system Xag), member 1)
- Slc22a2 (solute carrier family 22 (organic cation transporter), member 2)
- Slc22a6 (solute carrier family 22 (organic anion transporter), member 6)
- Slc38a4 (solute carrier family 38, member 4)
- Slc3a1 (solute carrier family 3, member 1)
- Slc3a2 (solute carrier family 3 (activators of dibasic and neutral amino acid transport), member 2)
- Slc6a20b (solute carrier family 6 (neurotransmitter transporter), member 20B)
- Slc7a5 (solute carrier family 7 (cationic amino acid transporter, y+ system), member 5)
- Slc7a6 (solute carrier family 7 (cationic amino acid transporter, y+ system), member 6)
- Slc7a7 (solute carrier family 7 (cationic amino acid transporter, y+ system), member 7)
- Slc7a8 (solute carrier family 7 (cationic amino acid transporter, y+ system), member 8)
- Slc7a9 (solute carrier family 7 (cationic amino acid transporter, y+ system), member 9)
